# Glycerolipid metabolism - Chondrocystis sp. NIES-4102
KEGG pathway chon00561
Organism: Chondrocystis sp. NIES-4102 (Prokaryotes > Bacteria > Cyanobacteriota > Chondrocystis)
Projected from a reference pathway through KEGG orthologs, so not all of it need apply to this organism.
Class: Metabolism > Lipid metabolism

Sulfoquinovosyldiacylglycerol (SQDG) biosynthesis, glucose-1P => SQDG (module M01048, complete in this genome)
(1) D-Glucose 1-phosphate => UDP-glucose. UTP + D-Glucose 1-phosphate <=> Diphosphate + UDP-glucose (R00289, EC 2.7.7.9). Catalysed by UTP---glucose-1-phosphate uridylyltransferase: NIES4102_28870.
(2) UDP-glucose => UDP-6-sulfoquinovose. UDP-glucose + Sulfite <=> UDP-6-sulfoquinovose + H2O (R05775, EC 3.13.1.1). Catalysed by UDP-sulfoquinovose synthase: wcaG_2 (NIES4102_14300).
(3) UDP-6-sulfoquinovose + 1,2-Diacyl-sn-glycerol => Sulfoquinovosyldiacylglycerol. UDP-6-sulfoquinovose + 1,2-Diacyl-sn-glycerol <=> Sulfoquinovosyldiacylglycerol + UDP (R06867). Catalysed by sulfoquinovosyltransferase: NIES4102_08360.

Further reactions
  1-Acyl-sn-glycerol 3-phosphate => Phosphatidate. Phosphatidate + CoA <=> 1-Acyl-sn-glycerol 3-phosphate + Acyl-CoA (R02241, EC 2.3.1.51). Catalysed by 1-acyl-sn-glycerol-3-phosphate acyltransferase: NIES4102_02510, NIES4102_17550.
  Glycerol => sn-Glycerol 3-phosphate. ATP + Glycerol <=> ADP + sn-Glycerol 3-phosphate (R00847, EC 2.7.1.30). Catalysed by glycerol kinase: glpK (NIES4102_24620).
  Acyl phosphate + sn-Glycerol 3-phosphate => 1-Acyl-sn-glycerol 3-phosphate. Acyl phosphate + sn-Glycerol 3-phosphate <=> 1-Acyl-sn-glycerol 3-phosphate + Orthophosphate (R12241, EC 2.3.1.275). Catalysed by acyl phosphate:glycerol-3-phosphate acyltransferase: NIES4102_30340.
  1,2-Diacyl-sn-glycerol => Phosphatidate. ATP + 1,2-Diacyl-sn-glycerol <=> ADP + Phosphatidate (R02240, EC 2.7.1.107). Catalysed by diacylglycerol kinase (ATP): NIES4102_27850.
  1,2-Diacyl-sn-glycerol => 3-D-Glucosyl-1,2-diacylglycerol. UDP-glucose + 1,2-Diacyl-sn-glycerol <=> UDP + 3-D-Glucosyl-1,2-diacylglycerol (R02689, EC 2.4.1.336). Catalysed by 1,2-diacylglycerol 3-beta-glucosyltransferase: NIES4102_27930.
  3-D-Glucosyl-1,2-diacylglycerol <=> 1,2-Diacyl-3-beta-D-galactosyl-sn-glycerol (R11080, EC 5.1.3.34). Catalysed by monoglucosyldiacylglycerol epimerase: NIES4102_27940.
  D-Glycerate => 3-Phospho-D-glycerate. ATP + D-Glycerate <=> ADP + 3-Phospho-D-glycerate (R01514, EC 2.7.1.31). Catalysed by D-glycerate 3-kinase: NIES4102_26180.
  Acyl-[acyl-carrier protein] => Acyl phosphate. Acyl-[acyl-carrier protein] + Orthophosphate <=> Acyl phosphate + Acyl-carrier protein (R12240, EC 2.3.1.274). Catalysed by phosphate acyltransferase: NIES4102_11850.

Modules complete in this genome
  Sulfoquinovosyldiacylglycerol (SQDG) biosynthesis, glucose-1P => SQDG (M01048)
